Organism: Prasinoderma coloniale
Source: MapMan bin assignment (PLAZA 5.0)

Genes assigned to this bin (5):
PRCOL_00000294, PRCOL_00001194, PRCOL_00002495, PRCOL_00005060, PRCOL_00005664

MapMan bin: Lipid metabolism > lipid trafficking > endoplasmic reticulum-plastid lipid transfer > phospholipid transverse translocation > ALA-ALIS flippase complex > P4-type ATPase component ALA
Identifier: 5.8.2.1.1.1
Parent bin: Lipid metabolism > lipid trafficking > endoplasmic reticulum-plastid lipid transfer > phospholipid transverse translocation > ALA-ALIS flippase complex
